Molybdopterin biosynthesis in Gossypium davidsonii

Class: Cofactor biosynthesis. Proteins placed by automatic annotation (unreviewed entries).

Member: molybdopterin synthase (EC 2.8.1.12). Genes: Godav_017592 (A0A7J8QU07)
  2 [molybdopterin-synthase sulfur-carrier protein]-C-terminal-Gly-aminoethanethioate + cyclic pyranopterin phosphate + H2O = molybdopterin + 2 [molybdopterin-synthase sulfur-carrier protein]-C-terminal Gly-Gly + 2 H(+) [RHEA:26333]
Member: molybdopterin molybdotransferase (EC 2.10.1.1); molybdopterin adenylyltransferase (EC 2.7.7.75). Genes: Godav_008154 (A0A7J8S953)
  adenylyl-molybdopterin + molybdate = Mo-molybdopterin + AMP + H(+) [RHEA:35047]
  molybdopterin + ATP + H(+) = adenylyl-molybdopterin + diphosphate [RHEA:31331]
Other members. Genes: Godav_010800 (A0A7J8R946)
